IMP biosynthesis via salvage pathway in Flavobacterium pallidum

Class: Purine metabolism. Proteins placed by automatic annotation (unreviewed entries).

Sub-pathway: IMP from hypoxanthine
Step 1 of 1: hypoxanthine phosphoribosyltransferase (EC 2.4.2.8). Genes: hpt (HYN49_06825, A0A2S1SH07)
  IMP + diphosphate = hypoxanthine + 5-phospho-alpha-D-ribose 1-diphosphate [RHEA:17973]
  GMP + diphosphate = guanine + 5-phospho-alpha-D-ribose 1-diphosphate [RHEA:25424]
